4-aminobutanoate degradation IV

Organism: Tarenaya hassleriana
Source: SpiderflowerCyc enzyme list, placed on PMN pathways by enzyme name (computationally predicted pathway/genome database)

Reactions in order:
1. 4-aminobutanoate + pyruvate => succinate semialdehyde + L-alanine (EC 2.6.1.96; RXN-6902)
   enzyme: gamma aminobutyrate transaminase, encoded by LOC104803008, LOC104803009
2. succinate semialdehyde + H2O + NAD+ => succinate + NADH + 2 H+ (EC 1.2.1.24; SUCCINATE-SEMIALDEHYDE-DEHYDROGENASE-RXN)
   enzyme: succinate semialdehyde dehydrogenase (NAD+), encoded by LOC104808138

Genes (3): LOC104803008, LOC104803009, LOC104808138

Identifier: PWY-6473
Synonyms: GABA metabolism during fruit ripening; 4-aminobutyrate degradation IV; 4-aminobutanoic acid degradation IV
Pathway class: 4-Aminobutanoate Degradation
Evidence in the reference record: computational

Summary (from the reference record of this pathway):
General background: 4-aminobutyrate (syn. γ-aminobutyrate - GABA), a non-protein amino acid represents an important component of the free amino acid pool in plants [PMID 10529826]. It has been demonstrated that GABA is involved in many physiological incidents in plants such as stress protection, contribution to C:N balance, regulation of cytosolic pH, defense against pathogens, and a role of osmoregulation in the cell (for comprehensive review see [PMID 15003233]. In addition a new role has been attributed to GABA, the role of a signaling compound involved in plant glutamate regulation [PMID 14624837] [PMID 15003233]. About the pathway: The degradation of γ:-aminobutyrate (also referred to as GABA shunt) comprises basically three enzymatic steps, a decarboyxlation step from glutamate (compare L-glutamate degradation IV), a transamination step that converts GABA into succinic semialdehyde followed by a dehydrogenase that forms succinate. Succinate than may enter the TCA cycle II (plants and fungi) which is a central component of carbohydrate metabolism. The following enzyme, succinic semialdehyde dehydrogenase (SSADH) can catalyze the turnover of the semialdehyde to succinate either using NAD or NADP as cofactors. So far only the NAD-dependent succinic semialdehyde dehydrogenase has been identified and characterized in <Arabidopsis thaliana [PMID 12740438] [PMID 10517851]. Arabiodpsis mutants deficient in SSADH are characterized by the accumulation of reactive oxygen intermediates (ROI) that causes necrotic lesions and dwarfism. Moreover these plants accumulate γ-hydroxybutyrate a side product which may be the reason for observed aberrant phenotypes indicating a possible relationship between GABA shunt and the occurrence of ROI [PMID 15642352]. About This Pathway 4-aminobutanoate is a neurotransmitter inhibitor and is known to lower the blood pressure in humans [PMID 12627188]. The foods containing 4-aminobutanoate or GABA receives a lot of attention due to their known human health benefits. Wheat germ, wine and chocolate are some of the food products containing 4-aminobutanoate. Several plants synthesize GABA under stress conditions such as anaerobic conditions, low pH, low or high temperatures, darkness, and mechanical manipulation. GABA in plants provides protection against oxidative stress, and is also involved in pollen growth and development. Solanum lycopersicum plants have relatively higher levels of GABA [PMID 17955994], the molecular mechanism underlying GABA accumulation and catabolism is only now being revealed with several enzymes in this pathways being cloned and characterized [PMID 18713763]. It is currently assumed that the main GABA transaminase in plants utilizes pyruvate rather than 2-ketoglutarate. In Arabidopsis thaliana, only the AT3G22200-LER gene, which encodes a pyruvate-dependent transminase (GABA-TP), have been isolated. In an in vitro study, recombinant Arabidopsis GABA-TP used pyruvate and glyoxylate but not 2;-ketoglutarate as an amine acceptor. The GABA contents in flowers of an Arabidopsis GABA-TP-disrupted mutant were 100-fold higher than those measured in wild-type plants [PMID 12859897]. Transaminase activity has also been studied in soybean seeds, rice roots, tobacco leaves, radish mature leaves, tomato leaves and potato tubers, and in all of these cases, pyruvate-dependent activities were 1.2-19 times higher than 2-ketoglutarate-dependent activities [PMID 16658005, 16663565]. The dehydrogenases studied from plants so far appear to prefer NAD [PMID 18713763].
